# Cell cycle organisation > DNA replication > initiation > MCM8-9 auxiliary complex

Organism: Capsicum annuum
Source: MapMan bin assignment (PLAZA 5.0)

Cell cycle organisation > DNA replication > initiation > MCM8-9 auxiliary complex > component MCM8 (1):
- CAN.G608.18

Cell cycle organisation > DNA replication > initiation > MCM8-9 auxiliary complex > component MCM9 (1):
- CAN.G523.41

Identifier: 13.2.2.2
Parent bin: Cell cycle organisation > DNA replication > initiation
Child terms with annotated genes: Cell cycle organisation > DNA replication > initiation > MCM8-9 auxiliary complex > component MCM8 (1); Cell cycle organisation > DNA replication > initiation > MCM8-9 auxiliary complex > component MCM9 (1)
